Phytoene biosynthesis in Halosaccharopolyspora lacisalsi

Class: Carotenoid biosynthesis. Proteins placed by automatic annotation (unreviewed entries).

Other members. Genes: FHX42_001919 (A0A839DRF8), FHX42_001892 (A0A839DYU4)
